Pathway: Glycerolipid metabolism - Dickeya zeae
KEGG pathway dzc00561
Organism: Dickeya zeae (Prokaryotes > Bacteria > Enterobacteria > Dickeya)
Genes are placed on KEGG's reference pathway by orthology. The organism may not use every step.
Only part of this genome's gene assignments is listed here.
Class: Metabolism > Lipid metabolism

Reactions
- Glycerol => sn-Glycerol 3-phosphate. ATP + Glycerol <=> ADP + sn-Glycerol 3-phosphate (R00847, EC 2.7.1.30). Catalysed by glycerol kinase: glpK (W909_19270).
- D-Glycerate => 2-Phospho-D-glycerate. D-Glycerate + ATP <=> 2-Phospho-D-glycerate + ADP (R08572, EC 2.7.1.165). Catalysed by glycerate 2-kinase: W909_15995.
